MapMan bin: Multi-process regulation > circadian clock system > evening element regulation
Species: Sorghum bicolor
Database: MapMan bin assignment (PLAZA 5.0)
Identifier: 27.1.6
Parent bin: Multi-process regulation > circadian clock system
Child terms with annotated genes: Multi-process regulation > circadian clock system > evening element regulation > transcriptional co-activator (LNK) (2); Multi-process regulation > circadian clock system > evening element regulation > clock factor (REVEILLE) (3); Multi-process regulation > circadian clock system > evening element regulation > Evening Complex (EC) (5)

Multi-process regulation > circadian clock system > evening element regulation > transcriptional co-activator (LNK) (2):
LOC110435648 LOC8074905

Multi-process regulation > circadian clock system > evening element regulation > clock factor (REVEILLE) (3):
- LOC8083191 (protein REVEILLE 6)
- LOC8066871 (protein REVEILLE 6)
- LOC8076033 (protein REVEILLE 6)

Multi-process regulation > circadian clock system > evening element regulation > Evening Complex (EC) (5):
LOC8068321 LOC8080417 LOC8065332 LOC8056220 LOC8078190
